L-valine biosynthesis in Brevibacterium yomogidense

Class: Amino-acid biosynthesis. Proteins placed by automatic annotation (unreviewed entries).

Sub-pathway: L-valine from pyruvate
Step 1 of 4: acetolactate synthase (EC 2.2.1.6). Genes: FM105_10960 (A0A1X6XJ97), FM105_10965 (A0A1X6XLJ3)
  2 pyruvate + H(+) = (2S)-2-acetolactate + CO2 [RHEA:25249]
Step 2 of 4: ketol-acid reductoisomerase (NADP(+)) (EC 1.1.1.86); ketol-acid reductoisomerase [NAD(P)(+)] (EC 1.1.1.383). Genes: ilvC (FM105_10970, A0A1X6XJT0)
  (2R)-2,3-dihydroxy-3-methylbutanoate + NADP(+) = (2S)-2-acetolactate + NADPH + H(+) [RHEA:22068]
  (2R,3R)-2,3-dihydroxy-3-methylpentanoate + NADP(+) = (S)-2-ethyl-2-hydroxy-3-oxobutanoate + NADPH + H(+) [RHEA:13493]
Step 3 of 4: dihydroxy-acid dehydratase (EC 4.2.1.9). Genes: ilvD (FM105_10900, A0A1X6XJ76)
  (2R)-2,3-dihydroxy-3-methylbutanoate = 3-methyl-2-oxobutanoate + H2O [RHEA:24809]
  (2R,3R)-2,3-dihydroxy-3-methylpentanoate = (S)-3-methyl-2-oxopentanoate + H2O [RHEA:27694]
Step 4 of 4: branched-chain-amino-acid transaminase (EC 2.6.1.42). Genes: FM105_11055 (A0A1X6XJE6)
  L-isoleucine + 2-oxoglutarate = (S)-3-methyl-2-oxopentanoate + L-glutamate [RHEA:24801]
  L-valine + 2-oxoglutarate = 3-methyl-2-oxobutanoate + L-glutamate [RHEA:24813]
  L-leucine + 2-oxoglutarate = 4-methyl-2-oxopentanoate + L-glutamate [RHEA:18321]
